Pathway: Base excision repair - Pseudomonas fakonensis
KEGG pathway pfak03410
Organism: Pseudomonas fakonensis (Prokaryotes > Bacteria > other Gammaproteobacteria > Pseudomonas)
Projected from a reference pathway through KEGG orthologs, so not all of it need apply to this organism.
Class: Genetic Information Processing > Replication and repair

Genes
nth (KSS94_05905): endonuclease III [K10773; EC 3.2.2.-, 4.2.99.18]
ung (KSS94_05530): uracil-DNA glycosylase [K03648; EC 3.2.2.27]
mutY (KSS94_01645): A/G-specific adenine glycosylase [K03575; EC 3.2.2.31]
KSS94_03160: DNA-3-methyladenine glycosylase [K03652; EC 3.2.2.21]
mutM (KSS94_01350): bifunctional DNA-formamidopyrimidine glycosylase/DNA-(apurinic or apyrimidinic site) lyase [K10563; EC 3.2.2.23, 4.2.99.18]
KSS94_11510: DNA-3-methyladenine glycosylase [K01247; EC 3.2.2.21]
KSS94_00080: DNA-3-methyladenine glycosylase I [K01246; EC 3.2.2.20]
crc (KSS94_26550): catabolite repression control protein Crc [K01142; EC 3.1.11.2]
xthA (KSS94_15645): exodeoxyribonuclease III [K01142; EC 3.1.11.2]
polA (KSS94_00375): DNA polymerase I [K02335; EC 2.7.7.7]
recJ (KSS94_21280): single-stranded-DNA-specific exonuclease RecJ [K07462; EC 3.1.-.-]
ligB (KSS94_24700): NAD-dependent DNA ligase LigB [K01972; EC 6.5.1.2]
ligA (KSS94_18750): NAD-dependent DNA ligase LigA [K01972; EC 6.5.1.2]
